A KEGG organism pathway
Organism: Pteronotus mesoamericanus (Parnell's mustached bat) (Eukaryotes > Animals > Mammals > Chiroptera)
Genes are placed on KEGG's reference pathway by orthology. The organism may not use every step.

[Reaction sequence 1]
1) C22970 => C22971. C22970 + H2O <=> C22971 + Hexadecanoic acid (R13398, EC 3.-.-.-). Catalysed by GPI inositol-deacylase: PGAP1 (129065453).
2) C22971 => C22963. C22971 + H2O <=> C22963 + Ethanolamine phosphate (R13399, EC 3.1.-.-). Catalysed by ethanolamine phosphate phosphodiesterase: MPPE1 (129081666).
3) C22963 => C22964. C22963 + H2O <=> C22964 + Unsaturated fatty acid (R13394, EC 3.1.1.-). Catalysed by post-GPI attachment to proteins factor 3: PGAP3 (129087050).
4) C22964 => C22965. C22964 + Stearoyl-CoA <=> C22965 + CoA (R13396, EC 2.3.1.-). Catalysed by post-GPI attachment to proteins factor 2: PGAP2 (129076345).

[Reaction sequence 2]
1) 1-Phosphatidyl-D-myo-inositol => (GlcNAc)1 (Ino-P)1. UDP-N-acetyl-D-glucosamine + 1-Phosphatidyl-D-myo-inositol <=> UDP + G00143 (R05916, EC 2.4.1.198). Catalysed by phosphatidylinositol N-acetylglucosaminyltransferase subunit A: PIGA (129076968); phosphatidylinositol N-acetylglucosaminyltransferase subunit H: PIGH (129065948); phosphatidylinositol N-acetylglucosaminyltransferase subunit C: PIGC (129082035); phosphatidylinositol N-acetylglucosaminyltransferase subunit Q: PIGQ (129081247); phosphatidylinositol N-acetylglucosaminyltransferase subunit P: 129067015, PIGP (129074480); dolichol phosphate-mannose biosynthesis regulatory protein: DPM2 (129079590).
2) (GlcNAc)1 (Ino-P)1 => (GlcN)1 (Ino-P)1. G00143 + H2O <=> G00144 + Acetate (R05917, EC 3.5.1.89). Catalysed by N-acetylglucosaminylphosphatidylinositol deacetylase: PIGL (129068780).
3) (GlcN)1 (Ino-P)1 => (GlcN)1 (Ino(acyl)-P)1. G00144 + Palmitoyl-CoA <=> G00145 + CoA (R05918, EC 2.3.-.-). Catalysed by glucosaminylphosphatidylinositol acyltransferase: PIGW (129071509).
4) (GlcN)1 (Ino(acyl)-P)1 => (GlcN)1 (Ino(acyl)-P)1 (Man)1. Dolichyl phosphate D-mannose + G00145 <=> Dolichyl phosphate + G00146 (R05919, EC 2.4.1.-). Catalysed by GPI mannosyltransferase 1 subunit M: PIGM (129062437); GPI mannosyltransferase 1 subunit X: PIGX (129071650).
5) (GlcN)1 (Ino(acyl)-P)1 (Man)1 <=> (GlcN)1 (Ino(acyl)-P)1 (Man)2. G00146 + Dolichyl phosphate D-mannose <=> G13128 + Dolichyl phosphate (R12350, EC 2.4.1.-). Catalysed by GPI mannosyltransferase 2: PIGV (129069207).
6) (GlcN)1 (Ino(acyl)-P)1 (Man)2 <=> (GlcN)1 (Ino(acyl)-P)1 (Man)2 (EtN)1 (P)1. G13128 + Phosphatidylethanolamine <=> G00148 + 1,2-Diacyl-sn-glycerol (R12351, EC 2.7.-.-). Catalysed by GPI ethanolamine phosphate transferase 1: PIGN (129078759).
7) (GlcN)1 (Ino(acyl)-P)1 (Man)2 (EtN)1 (P)1 => (GlcN)1 (Ino(acyl)-P)1 (Man)3 (EtN)1 (P)1. Dolichyl phosphate D-mannose + G00148 <=> Dolichyl phosphate + G00149 (R05922, EC 2.4.1.-). Catalysed by GPI mannosyltransferase 3: PIGB (129064230).
8) (GlcN)1 (Ino(acyl)-P)1 (Man)3 (EtN)1 (P)1 => (GlcN)1 (Ino(acyl)-P)1 (Man)3 (EtN)2 (P)2. Phosphatidylethanolamine + G00149 <=> 1,2-Diacyl-sn-glycerol + G13044 (R08107, EC 2.7.-.-). Catalysed by GPI ethanolamine phosphate transferase 2/3 subunit F: PIGF (129065737); GPI ethanolamine phosphate transferase 3 subunit O: PIGO (129079441).
9) (GlcN)1 (Ino(acyl)-P)1 (Man)3 (EtN)2 (P)2 => (GlcN)1 (Ino(acyl)-P)1 (Man)3 (EtN)3 (P)3. Phosphatidylethanolamine + G13044 <=> 1,2-Diacyl-sn-glycerol + G13152 (R12702, EC 2.7.-.-). Catalysed by GPI ethanolamine phosphate transferase 2/3 subunit F: PIGF; ethanolamine phosphate transferase 2 subunit G: PIGG (129077462).

[Further reactions]
* (GlcN)1 (Ino-P)1 => 6-(alpha-D-glucosaminyl)-1D-myo-inositol. G00144 + H2O <=> 6-(alpha-D-glucosaminyl)-1D-myo-inositol + Phosphatidate (R06623, EC 3.1.4.50). Catalysed by glycosylphosphatidylinositol phospholipase D: GPLD1 (129063916).
* Dolichyl phosphate D-mannose + (GlcN)1 (Ino(acyl)-P)1 (Man)3 (EtN)1 (P)1 => (GlcN)1 (Ino(acyl)-P)1 (Man)4 (EtN)1 (P)1. Dolichyl phosphate D-mannose + G00149 <=> Dolichyl phosphate + G00140 (R07129, EC 2.4.1.-). Catalysed by GPI mannosyltransferase 4: PIGZ (129071692).
* (GlcN)1 (Ino(acyl)-P)1 (Man)4 (EtN)1 (P)1 + Phosphatidylethanolamine => (GlcN)1 (Ino(acyl)-P)1 (Man)4 (EtN)2 (P)2. Phosphatidylethanolamine + G00140 <=> 1,2-Diacyl-sn-glycerol + G00141 (R05923, EC 2.7.-.-). Catalysed by GPI ethanolamine phosphate transferase 2/3 subunit F: PIGF; GPI ethanolamine phosphate transferase 3 subunit O: PIGO.
* (GlcN)1 (Ino(acyl)-P)1 (Man)4 (EtN)2 (P)2 + Phosphatidylethanolamine => (GlcN)1 (Ino(acyl)-P)1 (Man)4 (EtN)3 (P)3. Phosphatidylethanolamine + G00141 <=> 1,2-Diacyl-sn-glycerol + G00151 (R05924, EC 2.7.-.-). Catalysed by GPI ethanolamine phosphate transferase 2/3 subunit F: PIGF; ethanolamine phosphate transferase 2 subunit G: PIGG.
* C22972 => Hexadecanoic acid + C22966. C22972 + H2O <=> C22966 + Hexadecanoic acid (R12687, EC 3.-.-.-). Catalysed by GPI inositol-deacylase: PGAP1.
* C22966 => C22967. C22966 + H2O <=> C22967 + Unsaturated fatty acid (R13395, EC 3.1.1.-). Catalysed by post-GPI attachment to proteins factor 3: PGAP3.
* (GlcN)1 (Man)3 (EtN)2 (P)2 (protein)1 (Ino-P)1 => (GalNAc)1 (GlcN)1 (Man)3 (EtN)2 (P)2 (protein)1 (Ino-P)1. UDP-N-acetyl-D-galactosamine + G13046 <=> UDP + G13350 (R13390). Catalysed by post-GPI attachment to proteins factor 4: PGAP4 (129079381).
* (GalNAc)1 (GlcN)1 (Man)3 (EtN)2 (P)2 (protein)1 (Ino-P)1 => (Gal)1 (GalNAc)1 (GlcN)1 (Man)3 (EtN)2 (P)2 (protein)1 (Ino-P)1. UDP-D-galactose + G13350 <=> UDP + G13351 (R13391, EC 2.4.1.62). Catalysed by ganglioside galactosyltransferase: B3GALT4 (129067372).

[Other genes on the map]
* PIGK (129065622): GPI-anchor transamidase [K05290]
* PIGS (129070299): GPI transamidase component PIG-S [K05291]
* PIGT (129070666): GPI transamidase component PIG-T [K05292]
* PIGU (129070756): phosphatidylinositol glycan anchor biosynthesis class U protein [K05293]
* GPAA1 (129084386): glycosylphosphatidylinositol anchor attachment 1 protein [K05289]

[Compounds on the reference map, across all species]
Palmitoyl-CoA; Hexadecanoic acid; Ethanolamine phosphate; Phosphatidylethanolamine; Stearoyl-CoA; 1-Phosphatidyl-D-myo-inositol; Cerotoyl-CoA; C22963; C22964; C22965; C22966; C22967; C22968; C22970; C22971; C22972; (GlcN)1 (Ino(acyl)-P)1 (Man)4 (EtN)1 (P)1; (GlcN)1 (Ino(acyl)-P)1 (Man)4 (EtN)2 (P)2; (GlcN)1 (Ino(acyl)-P)1 (Man)4 (EtN)3 (P)3 (protein)1; (GlcNAc)1 (Ino-P)1; (GlcN)1 (Ino-P)1; (GlcN)1 (Ino(acyl)-P)1; (GlcN)1 (Ino(acyl)-P)1 (Man)1; (GlcN)1 (Ino(acyl)-P)1 (Man)2 (EtN)1 (P)1; (GlcN)1 (Ino(acyl)-P)1 (Man)3 (EtN)1 (P)1; (GlcN)1 (Ino(acyl)-P)1 (Man)4 (EtN)3 (P)3; UDP-N-acetyl-D-glucosamine; Dolichyl phosphate D-mannose; 6-(alpha-D-glucosaminyl)-1D-myo-inositol; (GlcN)1 (Ino(acyl)-P)1 (Man)3 (EtN)2 (P)2; (GlcN)1 (Man)3 (EtN)2 (P)2 (protein)1 (Ino-P)1; (GlcN)1 (Ino(acyl)-P)1 (Man)2; (GlcN)1 (Ino(acyl)-P)1 (Man)3 (EtN)3 (P)3 (protein)1; (GlcN)1 (Man)3 (EtN)3 (P)3 (protein)1 (Ino-P)1; (GlcN)1 (Ino(acyl)-P)1 (Man)3 (EtN)3 (P)3; (GalNAc)1 (GlcN)1 (Man)3 (EtN)2 (P)2 (protein)1 (Ino-P)1; (Gal)1 (GalNAc)1 (GlcN)1 (Man)3 (EtN)2 (P)2 (protein)1 (Ino-P)1; (Gal)1 (GalNAc)1 (GlcN)1 (Man)3 (Neu5Ac)1 (EtN)2 (P)2 (protein)1 (Ino-P)1; (GlcN)1 (Man)4 (EtN)3 (P)3 (protein)1 (Ino-P)1; (GlcN)1 (Man)4 (EtN)3 (P)3 (protein)1 (Cer)1 (Ino-P)1; (GlcN)1 (Man)4 (EtN)2 (P)2 (protein)1 (Cer)1 (Ino-P)1; (GlcN)1 (Man)4 (EtN)1 (P)1 (protein)1 (Cer)1 (Ino-P)1; (GlcN)1 (Man)5 (EtN)1 (P)1 (protein)1 (Cer)1 (Ino-P)1; (GlcN)1 (Man)4 (EtN)2 (P)2 (protein)1 (Ino-P)1; (GlcN)1 (Man)4 (EtN)1 (P)1 (protein)1 (Ino-P)1

This pathway is Glycosylphosphatidylinositol (GPI)-anchor biosynthesis - Pteronotus mesoamericanus (Parnell's mustached bat).
KEGG pathway ppam00563
Class: Metabolism > Glycan biosynthesis and metabolism

Cell surface proteins can be attached to the cell membrane via the glycolipid structure called glycosylphosphatidylinositol (GPI) anchor. Hundreds of GPI-anchored proteins have been identified in many eukaryotes ranging from protozoa and fungi to mammals. All protein-linked GPI anchors share a common core structure, characterized by the substructure Man (a1-4) GlcN (a1-6) myo-inositol-1P-lipid. Biosynthesis of GPI anchors proceeds in three stages: (i) preassembly of a GPI precursor in the ER membrane, (ii) attachment of the GPI to the C-terminus of a newly synthesized protein in the lumen of the ER, and (iii) lipid remodeling and/or carbohydrate side-chain modifications in the ER and the Golgi. Defects of GPI anchor biosynthesis gene result in a genetic disorder, paroxysmal nocturnal hemoglobinuria.

[Modules complete in this genome]
* GPI-anchor remodeling (M00983)

[Related pathways]
* N-Glycan biosynthesis; Glycerophospholipid metabolism
